L-arginine biosynthesis in Ogataea arabinofermentans

Class: Amino-acid biosynthesis. Proteins placed by automatic annotation (unreviewed entries).

Sub-pathway: L-arginine from L-ornithine and carbamoyl phosphate
Step 3 of 3: argininosuccinate lyase (EC 4.3.2.1). Genes: CANARDRAFT_27052 (A0A1E4T4F9)
  2-(N(omega)-L-arginino)succinate = fumarate + L-arginine [RHEA:24020]

Sub-pathway: N(2)-acetyl-L-ornithine from L-glutamate
Step 1 of 4: amino-acid N-acetyltransferase (EC 2.3.1.1). Genes: CANARDRAFT_8725 (A0A1E4SY07)
  L-glutamate + acetyl-CoA = N-acetyl-L-glutamate + CoA + H(+) [RHEA:24292]
Step 1 of 4: amino-acid N-acetyltransferase (EC 2.3.1.1); glutamate N-acetyltransferase (EC 2.3.1.35). Genes: CANARDRAFT_200894 (A0A1E4SYC8)
  L-glutamate + acetyl-CoA = N-acetyl-L-glutamate + CoA + H(+) [RHEA:24292]
  N(2)-acetyl-L-ornithine + L-glutamate = N-acetyl-L-glutamate + L-ornithine [RHEA:15349]

Not placed at a step:
Other members. Genes: CANARDRAFT_9097 (A0A1E4SX69), CANARDRAFT_28061 (A0A1E4T2P1), CANARDRAFT_27254 (A0A1E4T591)
